One subsystem of EMBL GEMs Sulfobacillus thermosulfidooxidans DSM 9293, a genome-scale metabolic model of Sulfobacillus thermosulfidooxidans DSM 9293: 14 reactions and 17 genes.
The model file names no subsystems; reactions are grouped by the subsystem or pathway that their identifiers have in BiGG, VMH, KEGG or MetaCyc, so a group may be only a fragment of its pathway.

1. Allantoate amidinohydrolase  reversible, EC 3.5.3.4
   Allantoate + H2O <-> (-)-Ureidoglycolate + Urea  (cytosol)
   Genes: WP_020373594.1

2. Phosphoribosylpyrophosphate synthetase, EC 2.7.6.1
   ATP + Alpha-D-Ribose 5-phosphate <-> AMP + H+ + 5-Phospho-alpha-D-ribose 1-diphosphate  (cytosol)
   Genes: WP_020374299.1

3. ATP phosphoribosyltransferase, EC 2.4.2.17
   ATP + 5-Phospho-alpha-D-ribose 1-diphosphate -> Diphosphate + 1-(5-Phosphoribosyl)-ATP  (cytosol)
   Genes: WP_020376409.1

4. Phosphoribosyl-ATP pyrophosphatase, EC 3.6.1.31
   H2O + 1-(5-Phosphoribosyl)-ATP -> H+ + Diphosphate + 1-(5-Phosphoribosyl)-AMP  (cytosol)
   Genes: WP_081503445.1

5. Phosphoribosyl-AMP cyclohydrolase, EC 3.5.4.19
   H2O + 1-(5-Phosphoribosyl)-AMP -> 1-(5-Phosphoribosyl)-5-[(5-phosphoribosylamino)methylideneamino]imidazole-4-carboxamide  (cytosol)
   Genes: WP_081503445.1

6. 1-(5-phosphoribosyl)-5-[(5-phosphoribosylamino)methylideneamino)imidazole-4-carboxamide isomerase, EC 5.3.1.16
   1-(5-Phosphoribosyl)-5-[(5-phosphoribosylamino)methylideneamino]imidazole-4-carboxamide <-> 5-[(5-phospho-1-deoxyribulos-1-ylamino)methylideneamino]-1-(5-phosphoribosyl)imidazole-4-carboxamide  (cytosol)
   Genes: WP_020376413.1 or WP_020376475.1 or WP_028961945.1

7. Imidazole-glycerol-3-phosphate synthase, EC 4.1.3.-
   L-Glutamine + 5-[(5-phospho-1-deoxyribulos-1-ylamino)methylideneamino]-1-(5-phosphoribosyl)imidazole-4-carboxamide -> 5-Amino-1-(5-Phospho-D-ribosyl)imidazole-4-carboxamide + D-erythro-1-(Imidazol-4-yl)glycerol 3-phosphate + L-Glutamate + H+  (cytosol)
   Genes: WP_020376412.1 or WP_026040802.1

8. Imidazoleglycerol-phosphate dehydratase, EC 4.2.1.19
   D-erythro-1-(Imidazol-4-yl)glycerol 3-phosphate -> H2O + 3-(Imidazol-4-yl)-2-oxopropyl phosphate  (cytosol)
   Genes: WP_020376411.1

9. Histidinol-phosphate transaminase, EC 2.6.1.9
   L-Glutamate + 3-(Imidazol-4-yl)-2-oxopropyl phosphate -> 2-Oxoglutarate + L-Histidinol phosphate  (cytosol)
   Genes: WP_020375990.1

10. Histidinol-phosphatase, EC 3.1.3.15
   H2O + L-Histidinol phosphate -> L-Histidinol + Phosphate  (cytosol)
   Genes: WP_020376315.1 or WP_020376411.1

11. Histidinol dehydrogenase, EC 1.1.1.23
   H2O + L-Histidinol + 2 NAD+ -> 3 H+ + L-Histidine + 2 NADH  (cytosol)
   Genes: WP_020373591.1 or WP_020376410.1

12. Histidase r, EC 4.3.1.3
   L-Histidine -> Ammonium + Urocanate  (cytosol)
   Genes: WP_020374352.1

13. Urocanase, EC 4.2.1.49
   H2O + Urocanate -> 4-Imidazolone-5-propanoate  (cytosol)
   Genes: WP_020373595.1

14. Imidazolonepropionase, EC 3.5.2.7
   H2O + 4-Imidazolone-5-propanoate -> H+ + N-Formimidoyl-L-glutamate  (cytosol)
   Genes: WP_020373586.1

Genes: WP_020373594.1, WP_020376409.1, WP_020374352.1, WP_020373591.1, WP_020376410.1, WP_020376315.1, WP_020376411.1, WP_020375990.1, WP_020376412.1, WP_026040802.1, WP_020373586.1, WP_081503445.1, WP_020376413.1, WP_020376475.1, WP_028961945.1, WP_020374299.1, WP_020373595.1

Subsystem: Histidine metabolism